1,6-anhydro-N-acetylmuramate degradation in Methylobacterium terricola

Class: Amino-sugar metabolism. Proteins placed by automatic annotation (unreviewed entries).

Member: anhydro-N-acetylmuramic acid kinase (EC 2.7.1.170). Genes: anmK (FF100_11000, A0A5C4LJU0)
  1,6-anhydro-N-acetyl-beta-muramate + ATP + H2O = N-acetyl-D-muramate 6-phosphate + ADP + H(+) [RHEA:24952]
